One subsystem of AGORA2 Anaerotignum propionicum DSM 1682, a genome-scale metabolic model of Anaerotignum propionicum DSM 1682, version 2.01: 19 reactions and 18 genes.

reaction | equation | compartment | EC | gene rule | PMID
O-Acetyl-L-homoserine acetate-lyase | O-Acetyl-L-homoserine + Reduced thioredoxin + thiosulfate(2-) <=> Acetate + H+ + L-homocysteine + Sulfite + Oxidized thioredoxin | cytosol | 2.5.1.49 | CPRO_RS07360 or CPRO_RS10895 | -
cysteine synthase (Thiosulfate) | O-Acetyl-L-serine + Reduced thioredoxin + thiosulfate(2-) <=> Acetate + L-cysteine + H+ + Sulfite + Oxidized thioredoxin | cytosol | 2.5.1.47 | CPRO_RS04945 or CPRO_RS13465 or CPRO_RS05025 | -
Cysteine Desulfhydrase | L-cysteine + H2O => Hydrogen sulfide + Ammonium + Pyruvate | cytosol | 4.4.1.1 | CPRO_RS04960 | -
O-acetylhomoserine (thiol)-lyase | O-Acetyl-L-homoserine + Hydrogen sulfide => Acetate + H+ + L-homocysteine | cytosol | 2.5.1.49 | CPRO_RS07360 or CPRO_RS10895 | -
Adenosylhomocysteinase | S-Adenosyl-L-homocysteine + H2O <=> Adenosine + L-homocysteine | cytosol | 3.3.1.1 | CPRO_RS10650 | -
Cystathionine Beta-Synthase | L-homocysteine + L-serine => L-cystathionine + H2O | cytosol | 4.2.1.22 | CPRO_RS04965 | -
Cystathionine G-Lyase | L-cystathionine + H2O => 2-Oxobutanoate + L-cysteine + Ammonium | cytosol | 4.4.1.1 | CPRO_RS04960 | -
homocysteine S-methyltransferase | S-Adenosyl-L-methionine + L-homocysteine => S-Adenosyl-L-homocysteine + H+ + L-methionine | cytosol | 2.1.1.10 | CPRO_RS04255 | -
S-adenosylhomocysteine nucleosidase reversible | S-Adenosyl-L-homocysteine + H2O <=> Adenine + S-Ribosyl-L-homocysteine | cytosol | 3.2.2.9 | CPRO_RS12955 and CPRO_RS12955 | -
S-ribosylhomocysteine cleavage enzyme | S-Ribosyl-L-homocysteine => 4,5-dihydroxy-2,3-pentanedione + L-homocysteine | cytosol | 4.4.1.21 | CPRO_RS09960 or CPRO_RS04955 | -
Homocysteine Methyltransferase | L-homocysteine + S-Methyl-L-methionine => H+ + 2 L-methionine | cytosol | 2.1.1.10 | CPRO_RS04255 | -
Methionine Adenosyltransferase | ATP + H2O + L-methionine => S-Adenosyl-L-methionine + phosphate + Diphosphate | cytosol | 2.5.1.6 | CPRO_RS13265 | -
L-methionine-S-oxide reductase, reversible | L-Methionine Sulfoxide + Reduced thioredoxin <=> H2O + L-methionine + Oxidized thioredoxin | cytosol | 1.8.4.13, 1.8.4.14 | CPRO_RS00195 | -
5-MethyltetrahydrofolateL-homocysteine S-methyltransferase | 5-Methyltetrahydrofolate + L-homocysteine <=> H+ + L-methionine + 5,6,7,8-Tetrahydrofolate | cytosol | 2.1.1.13 | - | -
cysteine synthase | O-Acetyl-L-serine + Hydrogen sulfide => Acetate + L-cysteine + H+ | cytosol | 2.5.1.47 | CPRO_RS13465 or CPRO_RS04945 or CPRO_RS05025 | -
O-succinylhomoserine lyase (H2S), irreversible | Hydrogen sulfide + O-Succinyl-L-homoserine => H+ + L-homocysteine + Succinate | cytosol | 4.2.99.9 | CPRO_RS07360 or CPRO_RS10895 | -
homoserine O-succinyltransferase | L-homoserine + Succinyl-CoA => CoA + O-Succinyl-L-homoserine | cytosol | 2.3.1.46 | CPRO_RS07365 | -
Serine acetyltransferase (EC 2.3.1.30) | Acetyl-CoA + L-serine => O-Acetyl-L-serine + CoA | cytosol | 2.3.1.30 | CPRO_RS10935 | -
L-Serine Ammonia-Lyase Ec:4.3.1.17 | L-serine => Ammonium + Pyruvate | cytosol | 4.3.1.17 | CPRO_RS09970 and CPRO_RS09975 | -

Genes: CPRO_RS10650, CPRO_RS12955, CPRO_RS07360, CPRO_RS10895, CPRO_RS04960, CPRO_RS13465, CPRO_RS04945, CPRO_RS05025, CPRO_RS04965, CPRO_RS04255, CPRO_RS07365, CPRO_RS13265, CPRO_RS00195, CPRO_RS09960, CPRO_RS04955, CPRO_RS10935, CPRO_RS09970, CPRO_RS09975

Subsystem: Methionine and cysteine metabolism